Organism: Triticum urartu
Source: WheataCyc enzyme list, placed on PMN pathways by enzyme name (computationally predicted pathway/genome database)

Reaction steps:
1. IMP + H2O + NAD+ <=> XMP + NADH + H+ (EC 1.1.1.205)
   enzyme: inosine 5'-monophosphate dehydrogenase, encoded by TuG1812G0500004401.01
2. XMP + H2O + L-glutamine + ATP => 2 H+ + L-glutamate + GMP + diphosphate + AMP (EC 6.3.5.2)
   enzyme: xanthosine-5'-phosphate:L-glutamine amido-ligase (AMP-forming), encoded by TuG1812G0600000439.01, TuG1812G0100002960.01
3. ATP + GMP <=> ADP + GDP (EC 2.7.4.8)
   enzyme: guanylate kinase, encoded by TuG1812G0400002154.01, TuG1812S0000408600.01
4. ATP + GDP => ADP + GTP (EC 2.7.4.6)
   no enzyme is linked to this step in the database
5. GDP + a reduced thioredoxin => dGDP + an oxidized thioredoxin + H2O (EC 1.17.4.1)
   enzyme: ribonucleoside-diphosphate reductase, encoded by TuG1812G0700002290.01, TuG1812G0700004243.01, TuG1812G0700004766.01, TuG1812G0300002726.01, TuG1812G0700001367.01
6. ATP + dGDP => ADP + dGTP (EC 2.7.4.6)
   no enzyme is linked to this step in the database

Genes (10): TuG1812G0500004401.01, TuG1812G0600000439.01, TuG1812G0100002960.01, TuG1812G0400002154.01, TuG1812S0000408600.01, TuG1812G0700002290.01, TuG1812G0700004243.01, TuG1812G0700004766.01, TuG1812G0300002726.01, TuG1812G0700001367.01

Pathway name: superpathway of guanosine nucleotides de novo biosynthesis I

Identifier: PWY-7228
Pathway class: Purine Nucleotide De Novo Biosynthesis
Sub-pathways: guanosine deoxyribonucleotides de novo biosynthesis I; guanosine ribonucleotides de novo biosynthesis
Linked pathways: IMP -> Inosine-5'-phosphate Biosynthesis
Evidence in the reference record: computational
